A KEGG organism pathway
Organism: Streptococcus uberis (Prokaryotes > Bacteria > Bacilli > Streptococcus)
The steps and any description are KEGG's general ones. This genome's genes are matched to them by orthology.

Reaction sequence 1:
(1) Dimethylallyl diphosphate + Isopentenyl diphosphate => Geranyl diphosphate. Dimethylallyl diphosphate + Isopentenyl diphosphate <=> Diphosphate + Geranyl diphosphate (R01658, EC 2.5.1.1). Catalysed by geranylgeranyl diphosphate synthase, type II: fps (SUB1274).
(2) Geranyl diphosphate + Isopentenyl diphosphate => trans,trans-Farnesyl diphosphate. Geranyl diphosphate + Isopentenyl diphosphate <=> Diphosphate + trans,trans-Farnesyl diphosphate (R02003, EC 2.5.1.10). Catalysed by geranylgeranyl diphosphate synthase, type II: fps.
(3) trans,trans-Farnesyl diphosphate + Isopentenyl diphosphate => Geranylgeranyl diphosphate. trans,trans-Farnesyl diphosphate + Isopentenyl diphosphate <=> Diphosphate + Geranylgeranyl diphosphate (R02061, EC 2.5.1.29). Catalysed by geranylgeranyl diphosphate synthase, type II: fps.

Reaction sequence 2 (genes listed for only part of it):
(1) Acetyl-CoA <=> Acetoacetyl-CoA. 2 Acetyl-CoA <=> CoA + Acetoacetyl-CoA (R00238, EC 2.3.1.9). Catalysed by acetyl-CoA C-acetyltransferase: atoB2 (SUB1394), thlA (SUB1804).
(2) Acetoacetyl-CoA + Acetyl-CoA => (S)-3-Hydroxy-3-methylglutaryl-CoA. (S)-3-Hydroxy-3-methylglutaryl-CoA + CoA <=> Acetyl-CoA + H2O + Acetoacetyl-CoA (R01978, EC 2.3.3.10). Catalysed by hydroxymethylglutaryl-CoA synthase: mvaS (SUB0770).
(3) (S)-3-Hydroxy-3-methylglutaryl-CoA => (R)-Mevalonate. Reaction R02082. No gene is listed for this step.
(4) (R)-Mevalonate => (R)-5-Phosphomevalonate. ATP + (R)-Mevalonate <=> ADP + (R)-5-Phosphomevalonate (R02245, EC 2.7.1.36). Catalysed by mevalonate kinase: mvaK1 (SUB0765).
(5) (R)-5-Phosphomevalonate => (R)-5-Diphosphomevalonate. ATP + (R)-5-Phosphomevalonate <=> ADP + (R)-5-Diphosphomevalonate (R03245, EC 2.7.4.2). Catalysed by phosphomevalonate kinase: mvaK2 (SUB0767).
(6) (R)-5-Diphosphomevalonate => Isopentenyl diphosphate. ATP + (R)-5-Diphosphomevalonate <=> ADP + Orthophosphate + Isopentenyl diphosphate + CO2 (R01121, EC 4.1.1.33). Catalysed by diphosphomevalonate decarboxylase: mvaD (SUB0766).
(7) Isopentenyl diphosphate <=> Dimethylallyl diphosphate (R01123, EC 5.3.3.2). Catalysed by isopentenyl-diphosphate Delta-isomerase: fni (SUB0768).

Further reactions:
(S)-3-Hydroxy-3-methylglutaryl-CoA <=> (R)-Mevalonate. (R)-Mevalonate + CoA + 2 NAD+ <=> (S)-3-Hydroxy-3-methylglutaryl-CoA + 2 NADH + 2 H+ (R02081, EC 1.1.1.88). Catalysed by hydroxymethylglutaryl-CoA reductase: mvaA (SUB0769).
4-(Cytidine 5'-diphospho)-2-C-methyl-D-erythritol => 2-Phospho-4-(cytidine 5'-diphospho)-2-C-methyl-D-erythritol. 4-(Cytidine 5'-diphospho)-2-C-methyl-D-erythritol + ATP <=> 2-Phospho-4-(cytidine 5'-diphospho)-2-C-methyl-D-erythritol + ADP (R05634, EC 2.7.1.148). Catalysed by 4-diphosphocytidyl-2-C-methyl-D-erythritol kinase: ispE (SUB0109).
trans,trans-Farnesyl diphosphate => di-trans,poly-cis-Undecaprenyl diphosphate. trans,trans-Farnesyl diphosphate + 8 Isopentenyl diphosphate <=> di-trans,poly-cis-Undecaprenyl diphosphate + 8 Diphosphate (R06447, EC 2.5.1.31). Catalysed by undecaprenyl diphosphate synthase: uppS (SUB0252).

This pathway is Terpenoid backbone biosynthesis - Streptococcus uberis.
KEGG pathway sub00900
Class: Metabolism > Metabolism of terpenoids and polyketides

Modules complete in this genome:
C10-C20 isoprenoid biosynthesis, bacteria (M00364)
